A KEGG organism pathway
Organism: Leptospira borgpetersenii L550 (Prokaryotes > Bacteria > Spirochaetota > Leptospira)
The steps and any description are KEGG's general ones. This genome's genes are matched to them by orthology.

Interactions and regulation (reference wiring, genes placed by orthology)
* beta-Lactam antibiotics inhibits LBL_2123 [mrcA]/LBL_2793 [mrcA] and LBL_1957 [mrdA].

Genes
* LBL_1137: Beta-glucosidase-related glycosidase [K01207; EC 3.2.1.52]
* LBL_2123: Membrane carboxypeptidase/penicillin-binding protein 1 [K05366; EC 2.4.99.28, 3.4.16.4]
* LBL_2793: Membrane carboxypeptidase/Penicillin-binding protein [K05366; EC 2.4.99.28, 3.4.16.4]
* LBL_1957: Cell division protein FtsI/penicillin-binding protein [K05515; EC 3.4.16.4]

The pathway described above: beta-Lactam resistance - Leptospira borgpetersenii L550
KEGG pathway lbl01501
Class: Human Diseases > Drug resistance: antimicrobial
